Lipoprotein biosynthesis (diacylglyceryl transfer) in Prevotella communis

Class: Protein modification. Proteins placed by automatic annotation (unreviewed entries).

Member: phosphatidylglycerol--prolipoprotein diacylglyceryl transferase (EC 2.5.1.145). Genes: lgt (SAMN04487901_10979, A0A1G7X116)
  L-cysteinyl-[prolipoprotein] + a 1,2-diacyl-sn-glycero-3-phospho-(1'-sn-glycerol) = an S-1,2-diacyl-sn-glyceryl-L-cysteinyl-[prolipoprotein] + sn-glycerol 1-phosphate + H(+) [RHEA:56712]
